Chlorocyclohexane and chlorobenzene degradation - Burkholderia multivorans ATCC 17616 (Tohoku)
KEGG pathway bmj00361
Organism: Burkholderia multivorans ATCC 17616 (Tohoku) (Prokaryotes > Bacteria > Betaproteobacteria > Burkholderia)
Projected from a reference pathway through KEGG orthologs, so not all of it need apply to this organism.
Class: Metabolism > Xenobiotics biodegradation and metabolism

[Reactions]
  2-Chloromaleylacetate => 2-Maleylacetate. 2-Chloromaleylacetate + NADH <=> 2-Maleylacetate + NAD+ + Cl- (R05355, EC 1.3.1.32). Catalysed by maleylacetate reductase: linF (BMULJ_05457), linF (BMULJ_05466).
  Benzene-1,2,4-triol => 2-Maleylacetate. Benzene-1,2,4-triol + Oxygen <=> 2-Maleylacetate (R03891, EC 1.13.11.37). Catalysed by hydroxyquinol 1,2-dioxygenase: BMULJ_05458.
  2,5-Dichloro-carboxymethylenebut-2-en-4-olide => 2,5-Dichloro-4-oxohex-2-enedioate. 2,5-Dichloro-carboxymethylenebut-2-en-4-olide + H2O <=> 2,5-Dichloro-4-oxohex-2-enedioate (R06835, EC 3.1.1.45). Catalysed by carboxymethylenebutenolidase: BMULJ_03080, BMULJ_05363, BMULJ_03691.
  2,5-Dichloro-4-oxohex-2-enedioate => 2-Chloro-3-oxoadipate. 2,5-Dichloro-4-oxohex-2-enedioate + 2 NADH + 2 H+ <=> 2-Chloro-3-oxoadipate + Hydrochloric acid + 2 NAD+ (R06848, EC 1.3.1.32). Catalysed by maleylacetate reductase: linF.
  Chloroacetic acid => Glycolate. Chloroacetic acid + H2O <=> Glycolate + Hydrochloric acid (R05287, EC 3.8.1.2, 3.8.1.3). Catalysed by 2-haloacid dehalogenase: BMULJ_02021, BMULJ_00353, BMULJ_03971; haloacetate dehalogenase: BMULJ_00274.
  cis-2-Chloro-4-carboxymethylenebut-2-en-1,4-olide => 2-Chloromaleylacetate. cis-2-Chloro-4-carboxymethylenebut-2-en-1,4-olide + H2O <=> 2-Chloromaleylacetate (R05511, EC 3.1.1.45). Catalysed by carboxymethylenebutenolidase: BMULJ_03080, BMULJ_05363, BMULJ_03691.
  trans-4-Carboxymethylenebut-2-en-4-olide => 2-Maleylacetate. trans-4-Carboxymethylenebut-2-en-4-olide + H2O <=> 2-Maleylacetate (R06838, EC 3.1.1.45). Catalysed by carboxymethylenebutenolidase: BMULJ_03080, BMULJ_05363, BMULJ_03691.
  2,4-Dichlorophenol => 3,5-Dichlorocatechol. 2,4-Dichlorophenol + Oxygen + NADPH + H+ <=> 3,5-Dichlorocatechol + NADP+ + H2O (R03997, EC 1.14.13.20). Catalysed by 2,4-dichlorophenol 6-monooxygenase: BMULJ_00773.
  4-Chlorophenol => 4-Chlorocatechol. 4-Chlorophenol + Oxygen + NADPH + H+ <=> 4-Chlorocatechol + NADP+ + H2O (R05441, EC 1.14.13.20). Catalysed by 2,4-dichlorophenol 6-monooxygenase: BMULJ_00773.
  4-Chlorocatechol => 3-Chloro-cis,cis-muconate. 4-Chlorocatechol + Oxygen <=> 3-Chloro-cis,cis-muconate (R04258, EC 1.13.11.1). Catalysed by catechol 1,2-dioxygenase: catA (BMULJ_05288), catA (BMULJ_03553).
  cis-4-Carboxymethylenebut-2-en-4-olide => 2-Maleylacetate. cis-4-Carboxymethylenebut-2-en-4-olide + H2O <=> 2-Maleylacetate (R03893, EC 3.1.1.45). Catalysed by carboxymethylenebutenolidase: BMULJ_03080, BMULJ_05363, BMULJ_03691.
  3-Chloro-cis,cis-muconate => Protoanemonin. 3-Chloro-cis,cis-muconate <=> Protoanemonin + Hydrochloric acid + CO2 (R05390, EC 5.5.1.1). Catalysed by muconate cycloisomerase: catB (BMULJ_03554), catB (BMULJ_05290).
  Protoanemonin => cis-Acetylacrylate. Protoanemonin + H2O <=> cis-Acetylacrylate (R05510, EC 3.1.1.45). Catalysed by carboxymethylenebutenolidase: BMULJ_03080, BMULJ_05363, BMULJ_03691.
  Tetrachlorocatechol => Tetrachloro-cis,cis-muconate. Tetrachlorocatechol + Oxygen <=> Tetrachloro-cis,cis-muconate (R09134, EC 1.13.11.1). Catalysed by catechol 1,2-dioxygenase: catA.
  2,3,5-Trichlorodienelactone => 2,3,5-Trichloromaleylacetate. 2,3,5-Trichlorodienelactone + H2O <=> 2,3,5-Trichloromaleylacetate (R09136, EC 3.1.1.45). Catalysed by carboxymethylenebutenolidase: BMULJ_03080, BMULJ_05363, BMULJ_03691.
  2,3,5-Trichloromaleylacetate => 2,4-Dichloro-3-oxoadipate. 2,3,5-Trichloromaleylacetate + 2 NADH + 2 H+ <=> 2,4-Dichloro-3-oxoadipate + 2 NAD+ + Hydrochloric acid (R09137, EC 1.3.1.32). Catalysed by maleylacetate reductase: linF.
  2,3,5-Trichloromaleylacetate => 2,4-Dichloro-3-oxoadipate. 2,3,5-Trichloromaleylacetate + 2 NADPH + 2 H+ <=> 2,4-Dichloro-3-oxoadipate + 2 NADP+ + Hydrochloric acid (R09138, EC 1.3.1.32). Catalysed by maleylacetate reductase: linF.
